[NiFe] hydrogenase maturation in Reinekea forsetii

Class: Protein modification. Proteins placed by automatic annotation (unreviewed entries).

Member. Genes: hypF (REIFOR_00622, A0A2K8KLM1)
  C-terminal L-cysteinyl-[HypE protein] + carbamoyl phosphate + ATP + H2O = C-terminal S-carboxamide-L-cysteinyl-[HypE protein] + AMP + phosphate + diphosphate + H(+) [RHEA:55636]
